Agmatine biosynthesis in Pseudomonas floridensis

Class: Amine and polyamine biosynthesis. Proteins placed by automatic annotation (unreviewed entries).

Sub-pathway: agmatine from L-arginine
Step 1 of 1: arginine decarboxylase (EC 4.1.1.19). Genes: speA (BZK31_15930, A0A1X0N5L2)
  L-arginine + H(+) = agmatine + CO2 [RHEA:17641]
